A KEGG organism pathway
Organism: Komagataeibacter saccharivorans (Prokaryotes > Bacteria > Alphaproteobacteria > Komagataeibacter)
Derived from the reference map by orthology, which does not show that the pathway is active here.

Reactions
- 2-Hydroxy-2,4-pentadienoate => 4-Hydroxy-2-oxopentanoate. 2-Hydroxy-2,4-pentadienoate + H2O <=> 4-Hydroxy-2-oxopentanoate (R02601, EC 4.2.1.80). Catalysed by 2-keto-4-pentenoate hydratase: mhpD_1 (CD178_01494).
- Phenylpyruvate <=> L-Phenylalanine. L-Phenylalanine + 2-Oxoglutarate <=> Phenylpyruvate + L-Glutamate (R00694, EC 2.6.1.1, 2.6.1.9). Catalysed by aspartate aminotransferase: CD178_00241, CD178_00271, CD178_01943, CD178_01944, aruH (CD178_02465), CD178_02854; histidinol-phosphate aminotransferase: hisC (CD178_00838).
- D-Phenylalanine => Phenylpyruvate. D-Phenylalanine + H2O + Quinone <=> Phenylpyruvate + Ammonia + Hydroquinone (R01374, EC 1.4.5.1). Catalysed by D-amino-acid dehydrogenase: dadA_1 (CD178_01383), dadA_2 (CD178_02822).
- D-Phenylalanine <=> Phenylpyruvate. D-Phenylalanine + 2-Oxoglutarate <=> Phenylpyruvate + D-Glutamate (R01582, EC 2.6.1.21). Catalysed by D-alanine transaminase: dat_2 (CD178_02586).
- L-Phenylalanine => Phenethylamine. L-Phenylalanine <=> Phenethylamine + CO2 (R00699, EC 4.1.1.28). Catalysed by aromatic-L-amino-acid/L-tryptophan decarboxylase: ddc (CD178_02401).
- Phenethylamine <=> Phenylacetaldehyde. Phenethylamine + Oxygen + H2O <=> Phenylacetaldehyde + Ammonia + Hydrogen peroxide (R02613, EC 1.4.3.4). Catalysed by monoamine oxidase: rebO (CD178_02704).

The pathway described above: Phenylalanine metabolism - Komagataeibacter saccharivorans
KEGG pathway ksc00360
Class: Metabolism > Amino acid metabolism
